A KEGG organism pathway
Organism: Coenobita brevimanus (land hermit crab)
Derived from the reference map by orthology, which does not show that the pathway is active here.
Only part of this genome's gene assignments is listed here.

Reactions
L-Selenocysteine => L-Alanine + Hydrogen selenide. L-Selenocysteine + Reduced acceptor <=> Hydrogen selenide + L-Alanine + Acceptor (R03599, EC 4.4.1.16). Catalysed by selenocysteine lyase: 145393016.
Hydrogen selenide => Selenophosphoric acid. ATP + Hydrogen selenide + H2O <=> AMP + Selenophosphoric acid + Orthophosphate (R03595, EC 2.7.9.3). Catalysed by selenide, water dikinase: Sps1 (145392930).
Se-Methyl-L-selenocysteine => Methaneselenol. Se-Methyl-L-selenocysteine + H2O <=> Pyruvate + Ammonia + Methaneselenol (R09366, EC 4.4.1.13). Catalysed by kynurenine---oxoglutarate transaminase / cysteine-S-conjugate beta-lyase / glutamine---phenylpyruvate transaminase: Kyat (145417802).
Se-Methyl-L-selenocysteine => Methylselenopyruvate. Se-Methyl-L-selenocysteine + 4-Methylthio-2-oxobutanoic acid <=> Methylselenopyruvate + L-Methionine (R09373, EC 2.6.1.-). Catalysed by kynurenine---oxoglutarate transaminase / cysteine-S-conjugate beta-lyase / glutamine---phenylpyruvate transaminase: Kyat.
L-Selenocystathionine => Selenohomocysteine. L-Selenocystathionine + H2O <=> Selenohomocysteine + Ammonia + Pyruvate (R04941, EC 4.4.1.13). Catalysed by kynurenine---oxoglutarate transaminase / cysteine-S-conjugate beta-lyase / glutamine---phenylpyruvate transaminase: Kyat.

This pathway is Selenocompound metabolism - Coenobita brevimanus (land hermit crab).
KEGG pathway cbrm00450
Class: Metabolism > Metabolism of other amino acids
